A KEGG organism pathway
Organism: Candidatus Methanomassiliicoccus intestinalis Issoire-Mx1 (Prokaryotes > Archaea > Thermoplasmatota > Methanomassiliicoccus)
Derived from the reference map by orthology, which does not show that the pathway is active here.

[Reactions]
  L-Glutamate => L-Glutamyl 5-phosphate. ATP + L-Glutamate <=> ADP + L-Glutamyl 5-phosphate (R00239, EC 2.7.2.11). Catalysed by glutamate 5-kinase: MMINT_03590.
  L-Glutamyl 5-phosphate => L-Glutamate 5-semialdehyde. L-Glutamate 5-semialdehyde + Orthophosphate + NADP+ <=> L-Glutamyl 5-phosphate + NADPH + H+ (R03313, EC 1.2.1.41). Catalysed by glutamate-5-semialdehyde dehydrogenase: proA (MMINT_03600).

The pathway described above: Carbapenem biosynthesis - Candidatus Methanomassiliicoccus intestinalis Issoire-Mx1
KEGG pathway mer00332
Class: Metabolism > Biosynthesis of other secondary metabolites
